Tryptophan metabolism - Pangasianodon hypophthalmus (striped catfish)
KEGG pathway phyp00380
Organism: Pangasianodon hypophthalmus (striped catfish) (Eukaryotes > Animals > Fishes > Siluriformes)
Genes are placed on KEGG's reference pathway by orthology. The organism may not use every step.
Class: Metabolism > Amino acid metabolism

## Tryptophan metabolism, tryptophan => kynurenine => 2-aminomuconate (module M00038, complete in this genome)
Step 1: L-Tryptophan => L-Formylkynurenine. L-Tryptophan + Oxygen <=> L-Formylkynurenine (R00678, EC 1.13.11.11, 1.13.11.52). Catalysed by tryptophan 2,3-dioxygenase: tdo2b (113532422); indoleamine 2,3-dioxygenase: ido1 (113533299).
Step 2: L-Formylkynurenine => L-Kynurenine. L-Formylkynurenine + H2O <=> Formate + L-Kynurenine (R01959, EC 3.5.1.9). Catalysed by arylformamidase: afmid (113536456).
Step 3: L-Kynurenine => 3-Hydroxy-L-kynurenine. L-Kynurenine + Oxygen + NADPH + H+ <=> 3-Hydroxy-L-kynurenine + NADP+ + H2O (R01960, EC 1.14.13.9). Catalysed by kynurenine 3-monooxygenase: kmo (113543929).
Step 4: 3-Hydroxy-L-kynurenine => 3-Hydroxyanthranilate. 3-Hydroxy-L-kynurenine + H2O <=> 3-Hydroxyanthranilate + L-Alanine (R02668, EC 3.7.1.3). Catalysed by kynureninase: kynu (113538144).
Step 5: 3-Hydroxyanthranilate => 2-Amino-3-carboxymuconate semialdehyde. 3-Hydroxyanthranilate + Oxygen <=> 2-Amino-3-carboxymuconate semialdehyde (R02665, EC 1.13.11.6). Catalysed by 3-hydroxyanthranilate 3,4-dioxygenase: haao (113545929).
Step 6: 2-Amino-3-carboxymuconate semialdehyde => 2-Aminomuconate semialdehyde. 2-Amino-3-carboxymuconate semialdehyde <=> 2-Aminomuconate semialdehyde + CO2 (R04323, EC 4.1.1.45). Catalysed by aminocarboxymuconate-semialdehyde decarboxylase: acmsd (113534959).
Step 7: 2-Aminomuconate semialdehyde => 2-Aminomuconate. 2-Aminomuconate semialdehyde + NAD+ + H2O <=> 2-Aminomuconate + H+ + NADH (R03889, EC 1.2.1.32). Catalysed by aminomuconate-semialdehyde dehydrogenase: aldh8a1 (113545558).

## Melatonin biosynthesis, animals, tryptophan => serotonin => melatonin (module M00037, complete in this genome)
Step 1: L-Tryptophan => 5-Hydroxy-L-tryptophan. Tetrahydrobiopterin + L-Tryptophan + Oxygen <=> 5-Hydroxy-L-tryptophan + Dihydrobiopterin + H2O (R01814, EC 1.14.16.4). Catalysed by tryptophan 5-monooxygenase: tph1a (113529905), tph2 (113534273), tph1b (113540934).
Step 2: 5-Hydroxy-L-tryptophan => Serotonin. 5-Hydroxy-L-tryptophan <=> Serotonin + CO2 (R02701, EC 4.1.1.28). Catalysed by aromatic-L-amino-acid/L-tryptophan decarboxylase: ddc (113533710).
Step 3: Serotonin => N-Acetylserotonin. Acetyl-CoA + Serotonin <=> CoA + N-Acetylserotonin (R02911, EC 2.3.1.87). Catalysed by arylalkylamine N-acetyltransferase: aanat2 (113536007), aanat1 (113538260).
Step 4: N-Acetylserotonin => Melatonin. S-Adenosyl-L-methionine + N-Acetylserotonin <=> S-Adenosyl-L-homocysteine + Melatonin (R03130, EC 2.1.1.4). Catalysed by acetylserotonin O-methyltransferase: asmt (113524340), asmt2 (113545123).

## Further reactions
L-Tryptophan => Tryptamine. L-Tryptophan <=> Tryptamine + CO2 (R00685, EC 4.1.1.105, 4.1.1.28). Catalysed by aromatic-L-amino-acid/L-tryptophan decarboxylase: ddc.
3-Hydroxyanthranilate => Cinnavalininate. 2 3-Hydroxyanthranilate + 4 Oxygen <=> Cinnavalininate + 2 Superoxide + 2 Hydrogen peroxide + 2 H+ (R02670, EC 1.11.1.6). Catalysed by catalase: cat (113529742).
Indole-3-acetaldehyde => Indole-3-acetate. Indole-3-acetaldehyde + NAD+ + H2O <=> Indole-3-acetate + NADH + H+ (R02678, EC 1.2.1.3). Catalysed by aldehyde dehydrogenase (NAD+): aldh16a1 (113525299), 113532712, 113532713, aldh3a2b (113541532), aldh2 (113542536); aldehyde dehydrogenase family 9 member A1: aldh9a1a.1 (113534319), aldh9a1b (113540404); aldehyde dehydrogenase family 7 member A1: aldh7a1 (113543635).
L-Tryptophan => Indolepyruvate. L-Tryptophan + H2O + Oxygen <=> Indolepyruvate + Ammonia + Hydrogen peroxide (R00677, EC 1.4.3.2). Catalysed by L-amino-acid oxidase: il4i1 (113532631).
L-Formylkynurenine => Formylanthranilate. L-Formylkynurenine + H2O <=> Formylanthranilate + L-Alanine (R03936, EC 3.7.1.3). Catalysed by kynureninase: kynu.
Formylanthranilate => Anthranilate. Formylanthranilate + H2O <=> Formate + Anthranilate (R00988, EC 3.5.1.9). Catalysed by arylformamidase: afmid.
L-Kynurenine => Anthranilate. L-Kynurenine + H2O <=> Anthranilate + L-Alanine (R00987, EC 3.7.1.3). Catalysed by kynureninase: kynu.
L-Kynurenine => 4-(2-Aminophenyl)-2,4-dioxobutanoate. L-Kynurenine + 2-Oxoglutarate <=> 4-(2-Aminophenyl)-2,4-dioxobutanoate + L-Glutamate (R01956, EC 2.6.1.7). Catalysed by kynurenine---oxoglutarate transaminase / cysteine-S-conjugate beta-lyase / glutamine---phenylpyruvate transaminase: 113531568, 113531574, kyat1 (113531633), kyat3 (113532395); kynurenine/2-aminoadipate aminotransferase: aadat (113539769).
3-Hydroxy-L-kynurenine => 4-(2-Amino-3-hydroxyphenyl)-2,4-dioxobutanoate. 3-Hydroxy-L-kynurenine + 2-Oxoglutarate <=> 4-(2-Amino-3-hydroxyphenyl)-2,4-dioxobutanoate + L-Glutamate (R04171, EC 2.6.1.7). Catalysed by kynurenine---oxoglutarate transaminase / cysteine-S-conjugate beta-lyase / glutamine---phenylpyruvate transaminase: 113531568, 113531574, kyat1, kyat3; kynurenine/2-aminoadipate aminotransferase: aadat.
3-Hydroxykynurenamine => 4,8-Dihydroxyquinoline. 3-Hydroxykynurenamine + Oxygen <=> 4,8-Dihydroxyquinoline + Ammonia + Hydrogen peroxide (R04907, EC 1.4.3.4). Catalysed by monoamine oxidase: maoa (113525579), si:ch211-127i16.2 (113544102).
2-Oxoadipate => Glutaryl-CoA. 2-Oxoadipate + CoA + NAD+ <=> Glutaryl-CoA + CO2 + NADH + H+ (R01933, EC 1.2.1.-). Catalysed by dihydrolipoyl dehydrogenase: dldh (113530056); 2-oxoglutarate dehydrogenase E2 component (dihydrolipoamide succinyltransferase): dlst (113538901); 2-oxoadipate dehydrogenase E1 component: dhtkd1 (113530129).
Glutaryl-CoA => Crotonoyl-CoA. Glutaryl-CoA + Electron-transferring flavoprotein <=> Crotonoyl-CoA + Reduced electron-transferring flavoprotein + CO2 (R02488, EC 1.3.8.6). Catalysed by glutaryl-CoA dehydrogenase: gcdhb (113528641).
Crotonoyl-CoA => (S)-3-Hydroxybutanoyl-CoA. (S)-3-Hydroxybutanoyl-CoA <=> Crotonoyl-CoA + H2O (R03026, EC 4.2.1.17). Catalysed by enoyl-CoA hydratase: echs1 (113537820); enoyl-CoA hydratase / 3-hydroxyacyl-CoA dehydrogenase / 3,2-trans-enoyl-CoA isomerase: ehhadh (113525435); enoyl-CoA hydratase / long-chain 3-hydroxyacyl-CoA dehydrogenase: hadhaa (113529090), hadhab (113538951).
(S)-3-Hydroxybutanoyl-CoA => Acetoacetyl-CoA. (S)-3-Hydroxybutanoyl-CoA + NAD+ <=> Acetoacetyl-CoA + NADH + H+ (R01975, EC 1.1.1.35). Catalysed by 3-hydroxyacyl-CoA dehydrogenase: hadh (113546051); enoyl-CoA hydratase / 3-hydroxyacyl-CoA dehydrogenase / 3,2-trans-enoyl-CoA isomerase: ehhadh.
Acetoacetyl-CoA => Acetyl-CoA. 2 Acetyl-CoA <=> CoA + Acetoacetyl-CoA (R00238, EC 2.3.1.9). Catalysed by acetyl-CoA C-acetyltransferase: acat2 (113532005), acat1 (113544864).
5-Hydroxy-L-tryptophan => 5-Hydroxy-N-formylkynurenine. 5-Hydroxy-L-tryptophan + Oxygen <=> 5-Hydroxy-N-formylkynurenine (R02702, EC 1.13.11.52). Catalysed by indoleamine 2,3-dioxygenase: ido1.
5-Hydroxy-N-formylkynurenine => 5-Hydroxykynurenine. 5-Hydroxy-N-formylkynurenine + H2O <=> 5-Hydroxykynurenine + Formate (R04911, EC 3.5.1.9). Catalysed by arylformamidase: afmid.
5-Hydroxykynurenine => 5-Hydroxykynurenamine. 5-Hydroxykynurenamine + CO2 <=> 5-Hydroxykynurenine (R04909, EC 4.1.1.28). Catalysed by aromatic-L-amino-acid/L-tryptophan decarboxylase: ddc.
5-Hydroxykynurenamine => 4,6-Dihydroxyquinoline. 5-Hydroxykynurenamine + H2O + Oxygen <=> 4,6-Dihydroxyquinoline + Ammonia + Hydrogen peroxide + H2O (R04908, EC 1.4.3.4). Catalysed by monoamine oxidase: maoa, si:ch211-127i16.2.
Serotonin => 5-Hydroxyindoleacetaldehyde. Serotonin + H2O + Oxygen <=> 5-Hydroxyindoleacetaldehyde + Ammonia + Hydrogen peroxide (R02908, EC 1.4.3.4). Catalysed by monoamine oxidase: maoa, si:ch211-127i16.2.
5-Hydroxyindoleacetaldehyde => 5-Hydroxyindoleacetate. 5-Hydroxyindoleacetaldehyde + NAD+ + H2O <=> 5-Hydroxyindoleacetate + H+ + NADH (R04903, EC 1.2.1.3). Catalysed by aldehyde dehydrogenase (NAD+): aldh16a1, 113532712, 113532713, aldh3a2b, aldh2; aldehyde dehydrogenase family 9 member A1: aldh9a1a.1, aldh9a1b; aldehyde dehydrogenase family 7 member A1: aldh7a1.
5-Hydroxyindoleacetate => 5-Methoxyindoleacetate. S-Adenosyl-L-methionine + 5-Hydroxyindoleacetate <=> S-Adenosyl-L-homocysteine + 5-Methoxyindoleacetate (R04905, EC 2.1.1.4). Catalysed by acetylserotonin O-methyltransferase: asmt, asmt2.
5-Hydroxyindoleacetaldehyde => 5-Hydroxyindoleacetate. 5-Hydroxyindoleacetaldehyde + Oxygen + H2O <=> 5-Hydroxyindoleacetate + Hydrogen peroxide (R04904, EC 1.2.3.1). Catalysed by aldehyde oxidase: aox6 (113524277).
Serotonin => Formyl-5-hydroxykynurenamine. Serotonin + Oxygen <=> Formyl-5-hydroxykynurenamine (R02909, EC 1.13.11.52). Catalysed by indoleamine 2,3-dioxygenase: ido1.
Melatonin => Formyl-N-acetyl-5-methoxykynurenamine. Melatonin + Oxygen <=> Formyl-N-acetyl-5-methoxykynurenamine (R03628, EC 1.13.11.52). Catalysed by indoleamine 2,3-dioxygenase: ido1.
Melatonin => 6-Hydroxymelatonin. Melatonin + [Reduced NADPH---hemoprotein reductase] + Oxygen <=> 6-Hydroxymelatonin + [Oxidized NADPH---hemoprotein reductase] + H2O (R03629, EC 1.14.14.1). Catalysed by cytochrome P450 family 1 subfamily B1: cyp1b1 (113545523).
Tryptamine => Indole-3-acetaldehyde. Tryptamine + H2O + Oxygen <=> Indole-3-acetaldehyde + Ammonia + Hydrogen peroxide (R02173, EC 1.4.3.22, 1.4.3.4). Catalysed by monoamine oxidase: maoa, si:ch211-127i16.2; diamine oxidase: aoc1 (113526925).

## Modules complete in this genome
Melatonin biosynthesis, animals, tryptophan => serotonin => melatonin (M00037)
Tryptophan metabolism, tryptophan => kynurenine => 2-aminomuconate (M00038)
